Organism: Mytilus coruscus. Proteins placed by automatic annotation (unreviewed entries).

Member: purine-nucleoside phosphorylase (EC 2.4.2.1). Genes: MCOR_19625 (A0A6J8BJQ5)
  inosine + phosphate = alpha-D-ribose 1-phosphate + hypoxanthine [RHEA:27646]
  guanosine + phosphate = alpha-D-ribose 1-phosphate + guanine [RHEA:13233]
  2'-deoxyinosine + phosphate = 2-deoxy-alpha-D-ribose 1-phosphate + hypoxanthine [RHEA:27750]
  2'-deoxyguanosine + phosphate = 2-deoxy-alpha-D-ribose 1-phosphate + guanine [RHEA:27738]

Pathway: purine nucleoside salvage (purine metabolism) in Mytilus coruscus.
